One subsystem of Lactobacillus silagincola strain IWT5 (Tjmoutinho/Lactobacillus), a genome-scale metabolic model of Secundilactobacillus silagincola: 30 reactions and 15 genes.
The model file names no subsystems; reactions are grouped by the subsystem or pathway that their identifiers have in BiGG, VMH, KEGG or MetaCyc, so a group may be only a fragment of its pathway.

1. 5-aminolevulinate hydro-lyase (adding 5-aminolevulinate and cyclizing; porphobilinogen-forming), EC 4.2.1.24
   2 5-Aminolevulinate => 2 H2O + H+ + Porphobilinogen  (cytosol)
   Genes: 1714681_._3_._peg_._332

2. porphobilinogen:(4-[2-carboxyethyl]-3-[carboxymethyl]pyrrol-2-yl)methyltransferase (hydrolysing), EC 2.5.1.61, 4.3.1.8
   H2O + 4 Porphobilinogen => 4 NH3 + Hydroxymethylbilane  (cytosol)
   Genes: 1714681_._3_._peg_._331

3. Hydroxymethylbilane hydro-lyase(cyclizing), EC 4.2.1.75
   Hydroxymethylbilane <=> H2O + UroporphyrinogenIII  (cytosol)
   Genes: 1714681_._3_._peg_._321

4. L-threonine-O-3-phosphate carboxy-lyase, EC 4.1.1.81
   H+ + L-Threonine phosphate <=> CO2 + (R)-1-Aminopropan-2-yl phosphate  (cytosol)
   Genes: 1714681_._3_._peg_._310

5. adenosylcobyric acid:(R)-1-aminopropan-2-yl phosphate ligase, EC 6.3.1.10
   ATP + (R)-1-Aminopropan-2-yl phosphate + Adenosylcobyric acid <=> ADP + Phosphate + H+ + Adenosyl cobinamide phosphate  (cytosol)
   Genes: 1714681_._3_._peg_._312

6. Adenosyl cobinamide kinase, EC 2.7.1.156
   ATP + Adenosyl cobinamide <=> ADP + H+ + Adenosyl cobinamide phosphate  (cytosol)
   Genes: 1714681_._3_._peg_._335 or 1714681_._3_._peg_._424

7. Adenosyl cobinamide phosphate guanyltransferase, EC 2.7.7.62
   GTP + Adenosyl cobinamide phosphate <=> PPi + H+ + Adenosylcobinamide-GDP  (cytosol)
   Genes: 1714681_._3_._peg_._335

8. Adenosylcobalamin 5'-phosphate synthase, EC 2.7.8.26
   alpha-Ribazole + Adenosylcobinamide-GDP <=> H+ + GMP + Calomide  (cytosol)
   Genes: 1714681_._3_._peg_._336

9. rxn04413, EC 2.7.1.156
   GTP + Adenosyl cobinamide <=> GDP + H+ + Adenosyl cobinamide phosphate  (cytosol)
   Genes: 1714681_._3_._peg_._335 or 1714681_._3_._peg_._424

10. adenosylcobyric acid synthase (glutamine-hydrolysing), EC 6.3.5.10
   4 H2O + 4 ATP + 4 L-Glutamine + Adenosyl cobyrinate diamide <=> 4 ADP + 4 Phosphate + 4 L-Glutamate + 4 H+ + Adenosylcobyric acid  (cytosol)
   Genes: 1714681_._3_._peg_._328

11. L-Glutamate:tRNA(Glu) ligase (AMP-forming), EC 6.1.1.17, 6.1.1.24
   ATP + L-Glutamate + tRNA-Glu => PPi + AMP + H+ + L-Glutamyl-tRNA-Glu  (cytosol)
   Genes: 1714681_._3_._peg_._1781

12. L-glutamate-semialdehyde: NADP+ oxidoreductase(L-glutamyl-tRNA(Glu)-forming), EC 1.2.1.70
   NADPH + H+ + L-Glutamyl-tRNA-Glu <=> NADP + L-Glutamate1-semialdehyde + tRNA-Glu  (cytosol)
   Genes: 1714681_._3_._peg_._330

13. cobyrinate:L-glutamine amido-ligase (ADP-forming), EC 6.3.5.11
   2 H2O + 2 ATP + 2 L-Glutamine + Cobyrinate <=> 2 ADP + 2 Phosphate + 2 L-Glutamate + 2 H+ + Cob(II)yrinate diamide  (cytosol)
   Genes: 1714681_._3_._peg_._2162

14. adenosylcobyric acid:(R)-1-aminopropan-2-ol ligase (ADP-forming), EC 6.3.1.10
   ATP + 1-Aminopropan-2-ol + Adenosylcobyric acid <=> ADP + Phosphate + H+ + Adenosyl cobinamide  (cytosol)
   Genes: 1714681_._3_._peg_._312

15. precorrin-8X methylmutase, EC 5.4.1.2, 5.4.99.60
   2 H+ + Cobalt-precorrin 8 <=> Cobyrinate  (cytosol)
   Genes: 1714681_._3_._peg_._541

16. Nicotinate-nucleotide:dimethylbenzimidazole phospho-D-ribosyltransferase, EC 2.4.2.21
   Nicotinate ribonucleotide + Dimethylbenzimidazole <=> H+ + Niacin + alpha-Ribazole 5'-phosphate  (cytosol)
   Genes: 1714681_._3_._peg_._346

17. alpha-ribazole 5-phosphate phosphatase, EC 3.1.3.73
   H2O + alpha-Ribazole 5'-phosphate => Phosphate + alpha-Ribazole  (cytosol)

18. Precorrin 8X 11,12-methylmutase, EC 5.4.1.2, 5.4.99.61
   3 H+ + Precorrin 8 <=> Hydrogenobyrinate  (cytosol)
   Genes: 1714681_._3_._peg_._541

19. ATP:cobinamide Cobeta-adenosyltransferase, EC 2.5.1.17
   ATP + H+ + Cobinamide => Triphosphate + Adenosyl cobinamide  (cytosol)

20. ATP:cob(I)yrinic acid-a,c-diamide Cobeta-adenosyltransferase, EC 2.5.1.17
   Triphosphate + Adenosyl cobyrinate diamide => ATP + H+ + Cob(I)yrinate diamide  (cytosol)

21. cobalt-precorrin-4 methyltransferase, EC 2.1.1.133
   S-Adenosyl-homocysteine + H+ + Cobalt-precorrin 5 => S-Adenosyl-L-methionine + Cobalt-precorrin 4  (cytosol)

22. precorrin-3B C17-methyltransferase, EC 2.1.1.131
   S-Adenosyl-homocysteine + Cobalt-precorrin 4 => S-Adenosyl-L-methionine + Cobalt-precorrin 3  (cytosol)

23. protoheme ferro-lyase (protoporphyrin-forming), EC 4.99.1.1
   Heme + 2 H+ => Protoporphyrin + Fe2+  (cytosol)

24. Protoporphyrinogen-IX:oxygen oxidoreductase, EC 1.3.3.4
   6 H2O + 2 Protoporphyrin => 3 O2 + 2 ProtoporphyrinogenIX  (cytosol)

25. Coproporphyrinogen:oxygen oxidoreductase(decarboxylating), EC 1.3.3.3
   2 H2O + 2 CO2 + ProtoporphyrinogenIX => O2 + 2 H+ + CoproporphyrinogenIII  (cytosol)

26. Uroporphyrinogen-III carboxy-lyase, EC 4.1.1.37
   4 CO2 + CoproporphyrinogenIII => 4 H+ + UroporphyrinogenIII  (cytosol)

27. S-Adenosyl-L-methionine:uroporphyrin-III C-methyltransferase, EC 4.99.1.4
   Sirohydrochlorin + Fe2+ => 2 H+ + Siroheme  (cytosol)

28. precorrin-6A reductase, EC 1.3.1.54
   NADP + Cobalt-precorrin 6B => NADPH + H+ + Cobalt-precorrin 6  (cytosol)

29. S-Adenosyl-L-methionine:uroporphyrin-III C-methyltransferase, EC 1.3.1.76
   NAD + Precorrin 2 => NADH + 2 H+ + Sirohydrochlorin  (cytosol)

30. sirohydrochlorin cobalt-lyase, EC 4.99.1.3
   Co2+ + Sirohydrochlorin <=> 2 H+ + Cobalt-precorrin 2  (cytosol)
   Genes: 1714681_._3_._peg_._322

Genes: 1714681_._3_._peg_._312, 1714681_._3_._peg_._331, 1714681_._3_._peg_._321, 1714681_._3_._peg_._1781, 1714681_._3_._peg_._332, 1714681_._3_._peg_._310, 1714681_._3_._peg_._335, 1714681_._3_._peg_._424, 1714681_._3_._peg_._328, 1714681_._3_._peg_._541, 1714681_._3_._peg_._322, 1714681_._3_._peg_._336, 1714681_._3_._peg_._2162, 1714681_._3_._peg_._346, 1714681_._3_._peg_._330

Subsystem: Porphyrin and chlorophyll metabolism